Glycerophospholipid metabolism - Tenacibaculum dicentrarchi
KEGG pathway tdi00564
Organism: Tenacibaculum dicentrarchi (Prokaryotes > Bacteria > Bacteroidota > Tenacibaculum)
Projected from a reference pathway through KEGG orthologs, so not all of it need apply to this organism.
Class: Metabolism > Lipid metabolism

Phosphatidylethanolamine (PE) biosynthesis, PA => PS => PE (module M00093, complete in this genome):
1. Phosphatidate => CDP-diacylglycerol. CTP + Phosphatidate <=> Diphosphate + CDP-diacylglycerol (R01799, EC 2.7.7.41). Catalysed by phosphatidate cytidylyltransferase: AUW17_08970.
2. CDP-diacylglycerol => Phosphatidylserine. CDP-diacylglycerol + L-Serine <=> CMP + Phosphatidylserine (R01800, EC 2.7.8.8). Catalysed by CDP-diacylglycerol---serine O-phosphatidyltransferase: AUW17_04955.
3. Phosphatidylserine => Phosphatidylethanolamine. Phosphatidylserine <=> Phosphatidylethanolamine + CO2 (R02055, EC 4.1.1.65). Catalysed by phosphatidylserine decarboxylase: AUW17_02495.

Further reactions:
* 1,2-Diacyl-sn-glycerol => Phosphatidate. ATP + 1,2-Diacyl-sn-glycerol <=> ADP + Phosphatidate (R02240, EC 2.7.1.107). Catalysed by diacylglycerol kinase (ATP): AUW17_08030.
* sn-Glycero-3-phosphocholine => sn-Glycerol 3-phosphate + Choline. sn-Glycero-3-phosphocholine + H2O <=> Choline + sn-Glycerol 3-phosphate (R01030, EC 3.1.4.46). Catalysed by glycerophosphoryl diester phosphodiesterase: AUW17_11750.
* sn-Glycerol 3-phosphate <=> Glycerone phosphate. sn-Glycerol 3-phosphate + NAD+ <=> Glycerone phosphate + NADH + H+ (R00842, EC 1.1.1.94). Catalysed by glycerol-3-phosphate dehydrogenase (NAD(P)+): AUW17_12670.
* 1-Acyl-sn-glycerol 3-phosphate => Phosphatidate. Phosphatidate + CoA <=> 1-Acyl-sn-glycerol 3-phosphate + Acyl-CoA (R02241, EC 2.3.1.51). Catalysed by 1-acyl-sn-glycerol-3-phosphate acyltransferase: AUW17_00650, AUW17_00710.
* sn-Glycerol 3-phosphate <=> Glycerone phosphate. sn-Glycerol 3-phosphate + NADP+ <=> Glycerone phosphate + NADPH + H+ (R00844, EC 1.1.1.94). Catalysed by glycerol-3-phosphate dehydrogenase (NAD(P)+): AUW17_12670.
* sn-Glycerol 3-phosphate <=> Glycerone phosphate. sn-Glycerol 3-phosphate + FAD <=> Glycerone phosphate + FADH2 (R00848, EC 1.1.5.3). Catalysed by glycerol-3-phosphate dehydrogenase: AUW17_12655.
* sn-Glycero-3-phosphoethanolamine => Ethanolamine + sn-Glycerol 3-phosphate. sn-Glycero-3-phosphoethanolamine + H2O <=> Ethanolamine + sn-Glycerol 3-phosphate (R01470, EC 3.1.4.46). Catalysed by glycerophosphoryl diester phosphodiesterase: AUW17_11750.

Modules complete in this genome:
* Phosphatidylethanolamine (PE) biosynthesis, PA => PS => PE (M00093)
